L-alanine degradation via dehydrogenase pathway in Chlorobium ferrooxidans DSM 13031

Class: Amino-acid degradation. Proteins placed by automatic annotation (unreviewed entries).

Sub-pathway: NH(3) and pyruvate from L-alanine
Step 1 of 1: alanine dehydrogenase (EC 1.4.1.1). Genes: CferDRAFT_0406 (Q0YPX1)
  L-alanine + NAD(+) + H2O = pyruvate + NH4(+) + NADH + H(+) [RHEA:18405]
